Organism: Eragrostis curvula
Source: MapMan bin assignment (PLAZA 5.0)

Genes assigned to this bin (1):
- EJB05_03345

MapMan bin: Protein biosynthesis > ribosome biogenesis > rRNA biosynthesis > ITS2 rRNA removal > rRNA processing factor (APUM24)
Identifier: 17.1.1.9.3
Parent bin: Protein biosynthesis > ribosome biogenesis > rRNA biosynthesis > ITS2 rRNA removal
